Organism: Ferruginibacter albus KIS38-8, genome GCF_020042285.1 (Bacteroidota); 3 of 6 orthologous groups of one pathway present.

- PckA, Phosphoenolpyruvate carboxykinase, ATP-dependent (COG1866; EC 4.1.1.49): K9M53_RS03750 (WP_224018135.1, 543 aa)
- Fbp, Fructose-1,6-bisphosphatase (COG0158; EC 3.1.3.11): K9M53_RS12350 (WP_224015307.1, 337 aa)
- SuhB, Archaeal fructose-1,6-bisphosphatase (COG0483; EC 3.1.3.11): K9M53_RS15620 (WP_224016658.1, 259 aa)
Not found in this genome: PpsA (COG0574), PckG (COG1274), FbpC (COG3855)

Pathway or system: Gluconeogenesis.
